Terpenoid backbone biosynthesis - Burkholderia stagnalis
KEGG pathway bstg00900
Organism: Burkholderia stagnalis (Prokaryotes > Bacteria > Betaproteobacteria > Burkholderia)
Derived from the reference map by orthology, which does not show that the pathway is active here.
Class: Metabolism > Metabolism of terpenoids and polyketides

## C5 isoprenoid biosynthesis, non-mevalonate pathway (module M00096, partly present)
1. D-Glyceraldehyde 3-phosphate + Pyruvate <=> 1-Deoxy-D-xylulose 5-phosphate. Pyruvate + D-Glyceraldehyde 3-phosphate <=> 1-Deoxy-D-xylulose 5-phosphate + CO2 (R05636, EC 2.2.1.7). Catalysed by 1-deoxy-D-xylulose-5-phosphate synthase: WT74_23735.
2. 1-Deoxy-D-xylulose 5-phosphate => 2-C-Methyl-D-erythritol 4-phosphate. 2-C-Methyl-D-erythritol 4-phosphate + NADP+ <=> 1-Deoxy-D-xylulose 5-phosphate + NADPH + H+ (R05688, EC 1.1.1.267). Catalysed by 1-deoxy-D-xylulose-5-phosphate reductoisomerase: WT74_10495.
3. 2-C-Methyl-D-erythritol 4-phosphate => 4-(Cytidine 5'-diphospho)-2-C-methyl-D-erythritol. 2-C-Methyl-D-erythritol 4-phosphate + CTP <=> 4-(Cytidine 5'-diphospho)-2-C-methyl-D-erythritol + Diphosphate (R05633, EC 2.7.7.60). Catalysed by 2-C-methyl-D-erythritol 4-phosphate cytidylyltransferase: WT74_10185.
4. 4-(Cytidine 5'-diphospho)-2-C-methyl-D-erythritol => 2-Phospho-4-(cytidine 5'-diphospho)-2-C-methyl-D-erythritol. 4-(Cytidine 5'-diphospho)-2-C-methyl-D-erythritol + ATP <=> 2-Phospho-4-(cytidine 5'-diphospho)-2-C-methyl-D-erythritol + ADP (R05634, EC 2.7.1.148). Catalysed by 4-diphosphocytidyl-2-C-methyl-D-erythritol kinase: ipk (WT74_14845).
5. 2-Phospho-4-(cytidine 5'-diphospho)-2-C-methyl-D-erythritol => 2-C-Methyl-D-erythritol 2,4-cyclodiphosphate. 2-Phospho-4-(cytidine 5'-diphospho)-2-C-methyl-D-erythritol <=> 2-C-Methyl-D-erythritol 2,4-cyclodiphosphate + CMP (R05637, EC 4.6.1.12). Catalysed by 2-C-methyl-D-erythritol 2,4-cyclodiphosphate synthase: WT74_10180.
6. 2-C-Methyl-D-erythritol 2,4-cyclodiphosphate => 1-Hydroxy-2-methyl-2-butenyl 4-diphosphate. 2-C-Methyl-D-erythritol 2,4-cyclodiphosphate + 2 Reduced ferredoxin <=> 1-Hydroxy-2-methyl-2-butenyl 4-diphosphate + H2O + 2 Oxidized ferredoxin (R08689, EC 1.17.7.1). Catalysed by (E)-4-hydroxy-3-methylbut-2-enyl-diphosphate synthase: ispG (WT74_09510). Alternatively: 1-Hydroxy-2-methyl-2-butenyl 4-diphosphate + H2O + Oxidized flavodoxin <=> 2-C-Methyl-D-erythritol 2,4-cyclodiphosphate + Reduced flavodoxin (R10859, EC 1.17.7.3). Catalysed by (E)-4-hydroxy-3-methylbut-2-enyl-diphosphate synthase: ispG.
7. 1-Hydroxy-2-methyl-2-butenyl 4-diphosphate => Isopentenyl diphosphate. 1-Hydroxy-2-methyl-2-butenyl 4-diphosphate + 2 Reduced ferredoxin + 2 H+ <=> Isopentenyl diphosphate + 2 Oxidized ferredoxin + H2O (R05884, EC 1.17.7.4). Catalysed by 4-hydroxy-3-methylbut-2-en-1-yl diphosphate reductase: ispH (WT74_13345), WT74_32425.
8. Isopentenyl diphosphate <=> Dimethylallyl diphosphate. Reaction R01123. No gene is listed for this step.

## C10-C20 isoprenoid biosynthesis, bacteria (module M00364, partly present)
1. Dimethylallyl diphosphate + Isopentenyl diphosphate => Geranyl diphosphate. Dimethylallyl diphosphate + Isopentenyl diphosphate <=> Diphosphate + Geranyl diphosphate (R01658, EC 2.5.1.1). Catalysed by farnesyl diphosphate synthase: WT74_23730.
2. Geranyl diphosphate + Isopentenyl diphosphate => trans,trans-Farnesyl diphosphate. Geranyl diphosphate + Isopentenyl diphosphate <=> Diphosphate + trans,trans-Farnesyl diphosphate (R02003, EC 2.5.1.10). Catalysed by farnesyl diphosphate synthase: WT74_23730.
3. trans,trans-Farnesyl diphosphate + Isopentenyl diphosphate => Geranylgeranyl diphosphate. Reaction R02061. No gene is listed for this step.

## Further reactions
- Acetyl-CoA <=> Acetoacetyl-CoA. 2 Acetyl-CoA <=> CoA + Acetoacetyl-CoA (R00238, EC 2.3.1.16, 2.3.1.9). Catalysed by acetyl-CoA C-acetyltransferase: WT74_09355, WT74_09390, WT74_14695, WT74_15490, WT74_16800, WT74_17025, WT74_27315, WT74_09950.
- trans-Anhydromevalonate 5-phosphate => Isopentenyl phosphate. trans-Anhydromevalonate 5-phosphate <=> Isopentenyl phosphate + CO2 (R12895, EC 4.1.1.126). Catalysed by flavin prenyltransferase: WT74_02420.
- 1-Hydroxy-2-methyl-2-butenyl 4-diphosphate => Dimethylallyl diphosphate. Dimethylallyl diphosphate + 2 Oxidized ferredoxin + H2O <=> 1-Hydroxy-2-methyl-2-butenyl 4-diphosphate + 2 Reduced ferredoxin + 2 H+ (R08210, EC 1.17.7.4). Catalysed by 4-hydroxy-3-methylbut-2-en-1-yl diphosphate reductase: ispH, WT74_32425.
- trans,trans-Farnesyl diphosphate => di-trans,poly-cis-Undecaprenyl diphosphate. trans,trans-Farnesyl diphosphate + 8 Isopentenyl diphosphate <=> di-trans,poly-cis-Undecaprenyl diphosphate + 8 Diphosphate (R06447, EC 2.5.1.31). Catalysed by undecaprenyl diphosphate synthase: WT74_10505.
- trans,trans-Farnesyl diphosphate => all-trans-Octaprenyl diphosphate. trans,trans-Farnesyl diphosphate + 5 Isopentenyl diphosphate <=> all-trans-Octaprenyl diphosphate + 5 Diphosphate (R09248, EC 2.5.1.90). Catalysed by octaprenyl-diphosphate synthase: WT74_02845.
- S-Farnesyl protein => Protein C-terminal S-farnesyl-L-cysteine. S-Farnesyl protein + H2O <=> Protein C-terminal S-farnesyl-L-cysteine + Peptide (R09845, EC 3.4.24.84). Catalysed by STE24 endopeptidase: WT74_05380.
